octaprenyl diphosphate biosynthesis

Organism: Prunus avium
Source: SweetcherryCyc enzyme list, placed on PMN pathways by enzyme name (computationally predicted pathway/genome database)

Steps:
1. (2E,6E)-farnesyl diphosphate + 5 3-methylbut-3-en-1-yl diphosphate => all-trans-octaprenyl diphosphate + 5 diphosphate (EC 2.5.1.90; RXN-8992)
   enzyme: all-trans-octaprenyl-diphosphate synthase, encoded by PAV_SC0000095.1_G1540.1.MK

Genes (1): PAV_SC0000095.1_G1540.1.MK

Identifier: PWY-5783
Pathway class: All-trans Polyprenyl Diphosphate Biosynthesis
Linked pathways: all-trans-octaprenyl diphosphate -> demethylmenaquinol-8 biosynthesis I; (2E,6E)-farnesyl diphosphate -> trans, trans-farnesyl diphosphate biosynthesis; all-trans-octaprenyl diphosphate -> demethylmenaquinol-8 biosynthesis I -> ubiquinol-8 biosynthesis (early decarboxylation)
Evidence in the reference record: experimental

Summary (from the reference record of this pathway):
In this pathway multiple units of isopentenyl diphosphate (IPP) undergo a series of polymerizations to form a polyisoprenoid chain.

The sequential addition of isoprenyl units to (2E,6E)-farnesyl diphosphate is performed by polyprenyl diphosphate synthase enzymes such as the Escherichia coli enzyme octaprenyl diphosphate synthase.

Additional isoprenoid units are added to a maximal length that is determined by the specific enzyme. Most organisms generate polyprenyl chains of predominantly one length. Once completed, the polyprenyl chain is incorporated into other molecules, such as quinones. The enzyme that attaches the polyprenyl chain to the quinone precursor molecule does not have a preference towards a particular length. Thus, the length of the polyprenyl chain in the mature quinone molecule is determined by the predominant polyprenyl diphosphate synthase enzyme of the organism.

In most organisms there is one type of a predominant quinone, with a specific polyprenyl chain length. However, most organisms also have minor amounts of quinones with a different polyprenyl chain length. Quinones containing chains of 8 prenyl units are found in all kingdoms of life. They are particularly common among the Archaea (in the form of menaquinone-8) and the Enterobacteriaceae. For a review detailing the distribution of polyprenyl chain length in different bacteria, see [PMID 7022156].

In Escherichia coli K-12 the initial addition of two isoprenyl units to form (2E,6E)-farnesyl diphosphate is catalyzed by geranyl diphosphate synthase / farnesyl diphosphate synthase, encoded by ispA. Additional isoprenoid units are added sequentially to a maximal length of 8 units by octaprenyl diphosphate synthase, encoded by ispB.
